# Ccng1
Organism: Mus musculus (translated from human by orthology)
Evidence: text mining, prediction, high-throughput screens or automatic expansion of pathway diagrams; not curated as such by hand
Identifier: P51945
Protein name: Cyclin-G1

Text-mined or predicted regulation:
Elf4 (ETS-related transcription factor Elf-4) induces transcription of Ccng1 [ExTRI; PMID 7957050]
Hmga2 (High mobility group protein HMGI-C) induces transcription of Ccng1 [ExTRI; PMID 12730683]
Tp73 (Tumor protein p73) induces transcription of Ccng1 [ExTRI; PMID 12642871]
Transcription factors without a cited paper, each regulates transcription of Ccng1: Ar [RegNetwork, TRED, DoRothEA confidence D]; Cebpa, Ctcf, E2f1, Egr1, Fos, Foxa1, Gata2, Hnf4a, Mitf, Prdm14, Spi1, Stat1, Tal1 [PAZAR, DoRothEA confidence D]